Organism: Arthrobacter wenxiniae. Proteins placed by automatic annotation (unreviewed entries).

Sub-pathway: dimethylallyl diphosphate from (2E)-4-hydroxy-3-methylbutenyl diphosphate
Step 1 of 1: 4-hydroxy-3-methylbut-2-enyl diphosphate reductase (EC 1.17.7.4). Genes: ispH (G6034_15685, A0A7Y7IIY2)
  dimethylallyl diphosphate + 2 oxidized [2Fe-2S]-[ferredoxin] + H2O = (2E)-4-hydroxy-3-methylbut-2-enyl diphosphate + 2 reduced [2Fe-2S]-[ferredoxin] + 2 H(+) [RHEA:24825]
  isopentenyl diphosphate + 2 oxidized [2Fe-2S]-[ferredoxin] + H2O = (2E)-4-hydroxy-3-methylbut-2-enyl diphosphate + 2 reduced [2Fe-2S]-[ferredoxin] + 2 H(+) [RHEA:24488]

Sub-pathway: dimethylallyl diphosphate from isopentenyl diphosphate
Step 1 of 1: isopentenyl-diphosphate Delta-isomerase (EC 5.3.3.2). Genes: idi (G6034_02240, A0A7Y7LY78)
  isopentenyl diphosphate = dimethylallyl diphosphate [RHEA:23284]

Pathway: dimethylallyl diphosphate biosynthesis (isoprenoid biosynthesis) in Arthrobacter wenxiniae.
